Pathway: Integrin signaling - Ornithodoros turicata (relapsing fever tick)
KEGG pathway oti04518
Organism: Ornithodoros turicata (relapsing fever tick) (Eukaryotes > Animals > other Arthropods > Chelicerates)
Projected from a reference pathway through KEGG orthologs, so not all of it need apply to this organism.
Only part of this genome's gene assignments is listed here.

Interactions and regulation (reference wiring, genes placed by orthology):
Key: -> activation, -| inhibition, => induced expression, =| repressed expression, --- binding, -+- dissociation, ..> indirect effect, -/- lost interaction, ... state change.
mys -> cher; Vinc; Pax; Actn; the complex of stck + Ilk; Src64B
Src64B -> 135369691 [PIK3CA_B_D]
135369691 [PIK3CA_B_D] -> Akt (indirect effect)
Akt -> Tor (phosphorylation)
Ilk -| 135374823 [GSK3B] (phosphorylation)
Ilk -> Akt (phosphorylation)
135374823 [GSK3B] -| arm (phosphorylation)

Genes:
135369691: phosphatidylinositol-4,5-bisphosphate 3-kinase catalytic subunit alpha/beta/delta [K00922; EC 2.7.1.153]
arm (135377586): catenin beta 1 [K02105]
135374823: glycogen synthase kinase-3 beta-like isoform X1 [K03083; EC 2.7.11.26]
Egfr (135389015): epidermal growth factor receptor [K04361; EC 2.7.10.1]
135367396: ras-related protein ced-10-like [K04392]
cher (135388012): filamin-A [K04437]
Akt (135401201): RAC serine/threonine-protein kinase [K04456; EC 2.7.11.1]
Actn (135397037): actinin alpha 1/4 [K05699]
Vinc (135390905): vinculin [K05700]
Src64B (135398928): tyrosine-protein kinase Src [K05704; EC 2.7.10.2]
mys (135366919): integrin beta 1 [K05719]
Pax (135371076): paxillin [K05760]
Ilk (135394573): integrin-linked kinase [K06272; EC 2.7.11.1]
Tor (135369864): serine/threonine-protein kinase mTOR [K07203; EC 2.7.11.1]
stck (135367373): LIM and senescent cell antigen-like-containing domain protein 1/2 [K23354]
